MapMan bin: Chromatin organisation > post-translational histone modification > PRC1 bifunctional histone ubiquitination and methylation reader complex > associated factors > regulatory protein (VAL)
Species: Marchantia polymorpha
Database: MapMan bin assignment (MapMan store resource 538)
Identifier: 12.3.4.2.3
Parent bin: Chromatin organisation > post-translational histone modification > PRC1 bifunctional histone ubiquitination and methylation reader complex > associated factors

Genes assigned to this bin (1):
- mapoly0074s0026
